Carbohydrate-active enzymes of one genome, by CAZy family (locus or protein name [GenBank protein]).
Glycoside Hydrolases (GH) in 3 proteins; GlycosylTransferases (GT) in 2 proteins; Carbohydrate Esterases (CE) in 1 proteins; Carbohydrate-Binding Modules (CBM) in 1 proteins

GH13
  FOY55_00955 [QIN46309.1]
GH31
  FOY55_00830 [QIN46292.1]
GT2
  FOY55_00365 [QIN46214.1]
GTnc
  FOY55_03735 [QIN46732.1]
CE9
  FOY55_02340 (NagA) [QIN46514.1]
CBM34+GH13
  FOY55_00915 [QIN46307.1]

The entry described above is Mycoplasma capricolum subsp. capripneumoniae Erer.